Organism: Sphaerulina musiva SO2202. Proteins placed by automatic annotation (unreviewed entries).

Sub-pathway: IMP from 5-formamido-1-(5-phospho-D-ribosyl)imidazole-4-carboxamide
Step 1 of 1: IMP cyclohydrolase (EC 3.5.4.10); phosphoribosylaminoimidazolecarboxamide formyltransferase (EC 2.1.2.3). Genes: SEPMUDRAFT_71214 (M3D0U8)
  IMP + H2O = 5-formamido-1-(5-phospho-D-ribosyl)imidazole-4-carboxamide [RHEA:18445]
  (6R)-10-formyltetrahydrofolate + 5-amino-1-(5-phospho-beta-D-ribosyl)imidazole-4-carboxamide = 5-formamido-1-(5-phospho-D-ribosyl)imidazole-4-carboxamide + (6S)-5,6,7,8-tetrahydrofolate [RHEA:22192]

Sub-pathway: N(2)-formyl-N(1)-(5-phospho-D-ribosyl)glycinamide from N(1)-(5-phospho-D-ribosyl)glycinamide (10-formyl THF route)
Step 1 of 1: phosphoribosylglycinamide formyltransferase 1 (EC 2.1.2.2). Genes: SEPMUDRAFT_71597 (M3D092)
  N(1)-(5-phospho-beta-D-ribosyl)glycinamide + (6R)-10-formyltetrahydrofolate = N(2)-formyl-N(1)-(5-phospho-beta-D-ribosyl)glycinamide + (6S)-5,6,7,8-tetrahydrofolate + H(+) [RHEA:15053]

Sub-pathway: 5-amino-1-(5-phospho-D-ribosyl)imidazole from N(2)-formyl-N(1)-(5-phospho-D-ribosyl)glycinamide
Step 1 of 2: phosphoribosylformylglycinamidine synthase (EC 6.3.5.3). Genes: SEPMUDRAFT_149943 (N1QLM0)
  N(2)-formyl-N(1)-(5-phospho-beta-D-ribosyl)glycinamide + L-glutamine + ATP + H2O = 2-formamido-N(1)-(5-O-phospho-beta-D-ribosyl)acetamidine + L-glutamate + ADP + phosphate + H(+) [RHEA:17129]
Step 2 of 2: phosphoribosylformylglycinamidine cyclo-ligase (EC 6.3.3.1). Genes: SEPMUDRAFT_149618 (N1QGW3)
  2-formamido-N(1)-(5-O-phospho-beta-D-ribosyl)acetamidine + ATP = 5-amino-1-(5-phospho-beta-D-ribosyl)imidazole + ADP + phosphate + H(+) [RHEA:23032]

Sub-pathway: 5-amino-1-(5-phospho-D-ribosyl)imidazole-4-carboxylate from 5-amino-1-(5-phospho-D-ribosyl)imidazole (carboxylase route)
Step 1 of 1: phosphoribosylaminoimidazole carboxylase (EC 4.1.1.21). Genes: SEPMUDRAFT_149234 (M3CFL1)
  5-amino-1-(5-phospho-D-ribosyl)imidazole-4-carboxylate + H(+) = 5-amino-1-(5-phospho-beta-D-ribosyl)imidazole + CO2 [RHEA:10792]

Sub-pathway: 5-amino-1-(5-phospho-D-ribosyl)imidazole-4-carboxamide from 5-amino-1-(5-phospho-D-ribosyl)imidazole-4-carboxylate
Step 2 of 2: adenylosuccinate lyase (EC 4.3.2.2). Genes: SEPMUDRAFT_148778 (M3D5T0)
  (2S)-2-[5-amino-1-(5-phospho-beta-D-ribosyl)imidazole-4-carboxamido]succinate = 5-amino-1-(5-phospho-beta-D-ribosyl)imidazole-4-carboxamide + fumarate [RHEA:23920]
  N(6)-(1,2-dicarboxyethyl)-AMP = fumarate + AMP [RHEA:16853]

Not placed at a step:
Member: homoserine kinase (EC 2.7.1.39). Genes: SEPMUDRAFT_149852 (N1QLG4)
  L-homoserine + ATP = O-phospho-L-homoserine + ADP + H(+) [RHEA:13985]
Other members. Genes: SEPMUDRAFT_74989 (M3CVM9), SEPMUDRAFT_145765 (N1QLJ0)

Pathway: IMP biosynthesis via de novo pathway (purine metabolism) in Sphaerulina musiva SO2202.
